A KEGG organism pathway
Organism: Lates calcarifer (barramundi perch) (Eukaryotes > Animals > Fishes > other Teleostei)
The steps and any description are KEGG's general ones. This genome's genes are matched to them by orthology.

## Interactions and regulation (reference wiring, genes placed by orthology)
* Key: -> activation, -| inhibition, => induced expression, =| repressed expression, --- binding, -+- dissociation, ..> indirect effect, -/- lost interaction, ... state change.
* 108882783 [INS] group (108882783 [INS], 108890171 [INS], 108890250 [INS], 108893384 [INS]) -> insrb/insra
* insrb/insra -> irs2b group (irs2b, irs4b, si:ch211-284e13.4, si:ch73-335l21.1, 108900631 [IRS2])
* irs2b group -> pik3cd group (pik3cd, pik3cb, pik3r2, pik3r3b, pik3r1, 108880106 [PIK3CA_B_D], 108882207 [PIK3CA_B_D], 108883763 [PIK3CA_B_D], 108892325 [PIK3CA_B_D], 108875232 [PIK3R1_2_3], 108883804 [PIK3R1_2_3], 108902763 [PIK3R1_2_3])
* pik3cd group -> Phosphatidylinositol-3,4,5-trisphosphate
* Phosphatidylinositol-3,4,5-trisphosphate -> akt3b group (akt3b, akt1, akt3a, akt2, 108893445 [AKT])
* akt3b group -> adcy2a group (adcy2a, adcy2b, adcy3a, adcy5, adcy7, adcy8, adcy9a, 108879606 [ADCY1], 108883418 [ADCY1], 108896866 [ADCY3], 108890756 [ADCY4], 108876515 [ADCY6], 108900204 [ADCY6], si:ch211-132f19.7, si:dkey-206f10.1, 108886159 [ADCY9])
* akt3b group -| foxo1a group (foxo1a, foxo3b, foxo6b, foxo3a, 108893933 [FOXO1]) (phosphorylation)
* akt3b group -> mtor/rptor/akt1s1 (phosphorylation)
* akt3b group -> prkaa1 group (prkaa1, prkaa2, prkab1b, prkab1a, prkab2, prkag3b, prkag3a, prkag1, 108883443 [PRKAG], 108890113 [PRKAG], 108892803 [PRKAG]) (indirect effect)
* adcy2a group -> 3',5'-Cyclic AMP
* 3',5'-Cyclic AMP -> prkacba group (prkacba, prkacbb, prkacab, prkacaa)
* prkacba group -| foxo1a group (phosphorylation)
* foxo1a group => sod2; cat; atg5/108891182 [ATG5]
* prkaa1 group -| mtor/rptor/akt1s1
* mtor/rptor/akt1s1 -> rps6kb1b group (rps6kb1b, rps6kb1a, 108900110 [RPS6KB], 108901179 [RPS6KB]) (phosphorylation)
* igf1/igf3 -> igf1ra/igf1rb
* igf1ra/igf1rb -> kras/108875409 [HRAS]/zgc:55558
* kras/108875409 [HRAS]/zgc:55558 -> pik3cd group
* igf1 group (igf1, igf3, 108882783 [INS], 108890171 [INS], 108890250 [INS], 108893384 [INS]) -> igf1ra/igf1rb
* igf1ra/igf1rb -> si:ch211-284e13.4/si:ch73-335l21.1; pik3cd group
* si:ch211-284e13.4/si:ch73-335l21.1 -> pik3cd group
* akt3b group -| foxo3b/foxo6b/foxo3a (phosphorylation)
* akt3b group -> mtor/rptor (phosphorylation)
* foxo3b/foxo6b/foxo3a => sod2/sod1; hspa1b group (hspa1b, hsc70, hspa8, 108877984 [HSPA1_6_8], 108892190 [HSPA1_6_8], 108892212 [HSPA1_6_8], 108899774 [HSPA1_6_8], 127138925 [HSPA1_6_8], 108894016 [CRYAB])
* mtor/rptor -> rps6kb1b group (phosphorylation)
* mtor/rptor -| eif4ebp2
* eif4ebp2 => sod2/sod1; hspa1b group
* sirt1 -> foxo1a group
* prkaa1 group -| mtor/rptor
* hdac1/108899297 [HDAC1_2] -| sirt1 (indirect effect)
* insrb/insra -> si:ch211-284e13.4/si:ch73-335l21.1; pik3cb group (pik3cd, pik3cb, 108880106 [PIK3CA_B_D], 108882207 [PIK3CA_B_D], 108883763 [PIK3CA_B_D], 108892325 [PIK3CA_B_D])
* si:ch211-284e13.4/si:ch73-335l21.1 -> pik3cb group
* pik3cb group -> Phosphatidylinositol-3,4,5-trisphosphate
* foxo3b/foxo6b/foxo3a => sod2; cat
* sirt1 -> foxo3b/foxo6b/foxo3a

## Genes
* pik3cd (108876542): phosphatidylinositol 4,5-bisphosphate 3-kinase catalytic subunit delta isoform isoform X1 [K00922; EC 2.7.1.153]
* 108880106: phosphatidylinositol 4,5-bisphosphate 3-kinase catalytic subunit alpha isoform isoform X1 [K00922; EC 2.7.1.153]
* 108882207: phosphatidylinositol 4,5-bisphosphate 3-kinase catalytic subunit alpha isoform isoform X2 [K00922; EC 2.7.1.153]
* 108883763: phosphatidylinositol 4,5-bisphosphate 3-kinase catalytic subunit alpha isoform [K00922; EC 2.7.1.153]
* pik3cb (108888220): phosphatidylinositol 4,5-bisphosphate 3-kinase catalytic subunit beta isoform [K00922; EC 2.7.1.153]
* 108892325: phosphatidylinositol 4,5-bisphosphate 3-kinase catalytic subunit alpha isoform isoform X1 [K00922; EC 2.7.1.153]
* 108875232: phosphatidylinositol 3-kinase regulatory subunit alpha [K02649]
* pik3r2 (108883666): phosphatidylinositol 3-kinase regulatory subunit beta [K02649]
* 108883804: phosphatidylinositol 3-kinase regulatory subunit gamma [K02649]
* pik3r3b (108891083): phosphoinositide-3-kinase, regulatory subunit 3b (gamma) isoform X1 [K02649]
* pik3r1 (108895428): phosphatidylinositol 3-kinase regulatory subunit alpha isoform X1 [K02649]
* 108902763: phosphatidylinositol 3-kinase regulatory subunit beta [K02649]
* 108875409: GTPase HRas [K02833]
* hspa1b (108876426): heat shock 70 kDa protein-like [K03283]
* 108877984: heat shock 70 kDa protein 1 [K03283]
* hsc70 (108890440): heat shock cognate 71 kDa protein [K03283]
* 108892190: heat shock 70 kDa protein 1 [K03283]
* 108892212: heat shock 70 kDa protein 1-like [K03283]
* hspa8 (108893338): LOW QUALITY PROTEIN: heat shock cognate 70 kDa protein [K03283]
* 108899774: heat shock cognate 71 kDa protein [K03283]
* 127138925: heat shock 70 kDa protein 1-like [K03283]
* clpb (108886604): ATP-dependent Clp protease ATP-binding subunit ClpB [K03695]
* cat (108883043): catalase [K03781; EC 1.11.1.6]
* prkacba (108881271): protein kinase, cAMP-dependent, catalytic, beta a isoform X1 [K04345; EC 2.7.11.11]
* prkacbb (108883401): protein kinase, cAMP-dependent, catalytic, beta b [K04345; EC 2.7.11.11]
* prkacab (108885432): LOW QUALITY PROTEIN: cAMP-dependent protein kinase catalytic subunit alpha [K04345; EC 2.7.11.11]
* prkacaa (108902709): protein kinase, cAMP-dependent, catalytic, alpha, genome duplicate a isoform X1 [K04345; EC 2.7.11.11]
* akt3b (108882522): RAC-gamma serine/threonine-protein kinase [K04456; EC 2.7.11.1]
* akt1 (108892520): RAC-alpha serine/threonine-protein kinase [K04456; EC 2.7.11.1]
* 108893445: RAC-beta serine/threonine-protein kinase [K04456; EC 2.7.11.1]
* akt3a (108897414): RAC-gamma serine/threonine-protein kinase isoform X1 [K04456; EC 2.7.11.1]
* akt2 (108898795): RAC-beta serine/threonine-protein kinase [K04456; EC 2.7.11.1]
* 108882783: insulin-like [K04526]
* 108890171: insulin [K04526]
* 108890250: insulin [K04526]
* 108893384: insulin-like [K04526]
* insrb (108881334): insulin receptor b [K04527; EC 2.7.10.1]
* insra (108884165): insulin receptor a [K04527; EC 2.7.10.1]
* sod2 (108883098): superoxide dismutase [Mn], mitochondrial isoform X1 [K04564; EC 1.15.1.1]
* sod1 (108893270): superoxide dismutase [Cu-Zn] [K04565; EC 1.15.1.1]
* rps6kb1b (108873771): ribosomal protein S6 kinase beta-1 [K04688; EC 2.7.11.1]
* rps6kb1a (108893900): ribosomal protein S6 kinase beta-1 isoform X1 [K04688; EC 2.7.11.1]
* 108900110: ribosomal protein S6 kinase beta-2 [K04688; EC 2.7.11.1]
* 108901179: ribosomal protein S6 kinase beta-2 [K04688; EC 2.7.11.1]
* igf1ra (108875244): insulin-like growth factor 1a receptor isoform X1 [K05087; EC 2.7.10.1]
* igf1rb (108897720): insulin-like growth factor 1b receptor isoform X2 [K05087; EC 2.7.10.1]
* igf1 (108897582): insulin-like growth factor I [K05459]
* igf3 (108900498): insulin-like growth factor 3 isoform X1 [K05459]
* 108899297: histone deacetylase 2 [K06067; EC 3.5.1.98]
* hdac1 (108900358): histone deacetylase 1 [K06067; EC 3.5.1.98]
* irs2b (108899730): LOW QUALITY PROTEIN: insulin receptor substrate 2 [K07187]
* 108900631: insulin receptor substrate 2 isoform X1 [K07187]
* irs4b (108902081): insulin receptor substrate 2-B [K07187]
* prkaa1 (108874097): 5'-AMP-activated protein kinase catalytic subunit alpha-1 [K07198; EC 2.7.11.31]
* prkaa2 (108879064): 5'-AMP-activated protein kinase catalytic subunit alpha-2 isoform X1 [K07198; EC 2.7.11.31]
* prkab1b (108878615): 5'-AMP-activated protein kinase subunit beta-1b [K07199]
* prkab1a (108880315): 5'-AMP-activated protein kinase subunit beta-1a [K07199]
* prkab2 (108883567): 5'-AMP-activated protein kinase subunit beta-2 [K07199]
* prkag3b (108872825): 5'-AMP-activated protein kinase subunit gamma-3b isoform X2 [K07200]
* prkag3a (108872967): 5'-AMP-activated protein kinase subunit gamma-1 isoform X1 [K07200]
* prkag1 (108881469): 5'-AMP-activated protein kinase subunit gamma-1 [K07200]
* 108883443: 5'-AMP-activated protein kinase subunit gamma-1 isoform X1 [K07200]
* 108890113: 5'-AMP-activated protein kinase subunit gamma-2 isoform X1 [K07200]
* 108892803: uncharacterized protein LOC108892803 [K07200]
* foxo1a (108876119): forkhead box protein O1-A [K07201]
* 108893933: forkhead box protein O1-A [K07201]
* mtor (108882623): LOW QUALITY PROTEIN: serine/threonine-protein kinase mTOR [K07203; EC 2.7.11.1]
* rptor (108884551): regulatory-associated protein of mTOR isoform X1 [K07204]
* kras (108875379): GTPase KRas isoform X1 [K07827]
* zgc:55558 (108881007): GTPase KRas [K07827]
* 108879606: adenylate cyclase type 1 [K08041; EC 4.6.1.1]
* 108883418: adenylate cyclase type 1 isoform X1 [K08041; EC 4.6.1.1]
* adcy2a (108889001): adenylate cyclase type 2 [K08042; EC 4.6.1.1]
* adcy2b (108900397): adenylate cyclase type 2b [K08042; EC 4.6.1.1]
* adcy3a (108886083): adenylate cyclase type 3 isoform X1 [K08043; EC 4.6.1.1]
* 108896866: adenylate cyclase type 3 [K08043; EC 4.6.1.1]
* 108890756: LOW QUALITY PROTEIN: adenylate cyclase type 4-like [K08044; EC 4.6.1.1]
* adcy5 (108897108): LOW QUALITY PROTEIN: adenylate cyclase type 5 [K08045; EC 4.6.1.1]
* 108876515: adenylate cyclase type 6 [K08046; EC 4.6.1.1]
* 108900204: adenylate cyclase type 6 isoform X1 [K08046; EC 4.6.1.1]
* adcy7 (108876970): adenylate cyclase type 7 isoform X1 [K08047; EC 4.6.1.1]
* si:ch211-132f19.7 (108877174): adenylate cyclase type 8 [K08048; EC 4.6.1.1]
* adcy8 (108882439): adenylate cyclase type 8 isoform X1 [K08048; EC 4.6.1.1]
* si:dkey-206f10.1 (108895615): adenylate cyclase type 8 [K08048; EC 4.6.1.1]
* adcy9a (108885408): LOW QUALITY PROTEIN: adenylate cyclase type 9 [K08049; EC 4.6.1.1]
* 108886159: LOW QUALITY PROTEIN: adenylate cyclase type 9 [K08049; EC 4.6.1.1]
* atg5 (108883165): autophagy protein 5 [K08339]
* 108891182: autophagy protein 5 [K08339]
* foxo3b (108880906): forkhead box protein O3B [K09408]
* foxo6b (108900294): LOW QUALITY PROTEIN: forkhead box protein O6b [K09408]
* foxo3a (108902036): forkhead box protein O3a [K09408]
* 108894016: alpha-crystallin A chain [K09542]
* sirt1 (108886237): NAD-dependent protein deacetylase sirtuin-1 [K11411; EC 2.3.1.286]
* si:ch211-284e13.4 (108893996): insulin receptor substrate 1 [K16172]
* si:ch73-335l21.1 (108897056): insulin receptor substrate 1-B [K16172]
* akt1s1 (108880633): uncharacterized protein LOC108880633 [K16184]
* eif4ebp2 (108897254): eukaryotic translation initiation factor 4E-binding protein 2 [K18644]

This pathway is Longevity regulating pathway - multiple species - Lates calcarifer (barramundi perch).
KEGG pathway lcf04213
Class: Organismal Systems > Aging
